EMBL GEMs Lactobacillus malefermentans DSM 5705 KCTC 3548: Transport, Outer Membrane Porin
Organism: Lactobacillus malefermentans DSM 5705 KCTC 3548
32 reactions.
The model file names no subsystems; reactions are grouped by the subsystem or pathway that their identifiers have in BiGG, VMH, KEGG or MetaCyc, so a group may be only a fragment of its pathway.

- (R)-Propane-1,2-diol [extracellular space] <-> (R)-Propane-1,2-diol [periplasm]. (R)-Propane-1,2-diol transport via diffusion (extracellular to periplasm), no gene assigned.
- 2',3'-Cyclic AMP [extracellular space] <-> 2',3'-Cyclic AMP [periplasm]. 23cAMP transport via diffusion (extracellular to periplasm), no gene assigned.
- 2',3'-Cyclic CMP [extracellular space] <-> 2',3'-Cyclic CMP [periplasm]. 23cCMP transport via diffusion (extracellular to periplasm), no gene assigned.
- 2',3'-Cyclic GMP [extracellular space] <-> 2',3'-Cyclic GMP [periplasm]. 23cGMP transport via diffusion (extracellular to periplasm), no gene assigned.
- 2',3'-Cyclic UMP [extracellular space] <-> 2',3'-Cyclic UMP [periplasm]. 23cUMP transport via diffusion (extracellular to periplasm), no gene assigned.
- L-alanine-D-glutamate-meso-2,6-diaminoheptanedioate-D-alanine [extracellular space] <-> L-alanine-D-glutamate-meso-2,6-diaminoheptanedioate-D-alanine [periplasm]. LalaDgluMdapDala (pentapeptide) transport via diffusion (extracellular to periplasm), no gene assigned.
- N-Acetylmuramate [extracellular space] -> N-Acetylmuramate [periplasm]. N-acetylmuramate transport via diffusion (extracellular to periplasm), no gene assigned.
- Aminoimidazole-riboside [extracellular space] <-> Aminoimidazole-riboside [periplasm]. Aminoimidazole riboside transport via diffusion extracellular to periplasm, no gene assigned.
- L-Alanine [extracellular space] <-> L-Alanine [periplasm]. L-alanine transport via diffusion (extracellular to periplasm), no gene assigned.
- N-Acetyl-D-glucosamine(anhydrous)N-Acetylmuramic acid [extracellular space] <-> N-Acetyl-D-glucosamine(anhydrous)N-Acetylmuramic acid [periplasm]. GlcNAc-anhMurNAc transport via diffusion (extracellular to periplasm), no gene assigned.
- L-Arabinose [extracellular space] <-> L-Arabinose [periplasm]. L-arabinose transport via diffusion (extracellular to periplasm), no gene assigned.
- L-Aspartate [extracellular space] <-> L-Aspartate [periplasm]. L-aspartate transport via diffusion (extracellular to periplasm), no gene assigned.
- Beta-Alanine [extracellular space] <-> Beta-Alanine [periplasm]. Beta-alanine transport via diffusion (extracellular to periplasm), no gene assigned.
- Calcium [extracellular space] <-> Calcium [periplasm]. Calcium (Ca+2) transport via diffusion (extracellular to periplasm) (EC 3.6.3.8), no gene assigned.
- Cadmium [extracellular space] <-> Cadmium [periplasm]. Cadmium (Cd+2) transport via diffusion (extracellular to periplasm), no gene assigned.
- Chloride [extracellular space] <-> Chloride [periplasm]. Chloride (Cl-1) transport via diffusion (extracellular to periplasm), no gene assigned.
- Co2+ [extracellular space] <-> Co2+ [periplasm]. Cobalt (Co+2) transport via diffusion (extracellular to periplasm), no gene assigned.
- L-Carnitine [extracellular space] <-> L-Carnitine [periplasm]. L-carnitine transport via diffusion (extracellular to periplasm), no gene assigned.
- Cu+ [extracellular space] <-> Cu+ [periplasm]. Copper (Cu+1) transport via diffusion (extracellular to periplasm), no gene assigned.
- L-Cysteine [extracellular space] <-> L-Cysteine [periplasm]. L-cysteine transport via diffusion (extracellular to periplasm), no gene assigned.
- Deoxyribose [extracellular space] <-> Deoxyribose [periplasm]. Deoxyribose transport via diffusion extracellular to periplasm, no gene assigned.
- D-Serine [extracellular space] <-> D-Serine [periplasm]. D-serine transport via diffusion (extracellular to periplasm), no gene assigned.
- D-Glucuronate [extracellular space] <-> D-Glucuronate [periplasm]. D-glucuronat transport via diffusion (extracellular to periplasm), no gene assigned.
- Glycine [extracellular space] <-> Glycine [periplasm]. Glycine transport via diffusion (extracellular to periplasm), no gene assigned.
- Guanosine [extracellular space] <-> Guanosine [periplasm]. Guanosine transport via diffusion (extracellular to periplasm), no gene assigned.
- H2O [extracellular space] <-> H2O [periplasm]. H2O transport via diffusion (extracellular to periplasm), spontaneous (no gene).
- Hydrogen sulfide [extracellular space] <-> Hydrogen sulfide [periplasm]. H2s transport via diffusion (extracellular to periplasm), no gene assigned.
- Potassium [extracellular space] <-> Potassium [periplasm]. Potassium transport via diffusion (extracellular to periplasm), no gene assigned.
- Magnesium [extracellular space] <-> Magnesium [periplasm]. Magnesium (Mg+2) transport via diffusion (extracellular to periplasm), no gene assigned.
- Mn2+ [extracellular space] <-> Mn2+ [periplasm]. Manganese (Mn+2) transport via diffusion (extracellular to periplasm), no gene assigned.
- Ammonium [extracellular space] <-> Ammonium [periplasm]. Ammonia transport via diffusion (extracellular to periplasm), spontaneous (no gene).
- Tetrathionate [extracellular space] <-> Tetrathionate [periplasm]. Tetrathionate transport via diffusion extracellular to periplasm, no gene assigned.